# D-Amino acid metabolism - Pseudomonas izuensis
KEGG pathway piz00470
Organism: Pseudomonas izuensis (Prokaryotes > Bacteria > other Gammaproteobacteria > Pseudomonas)
Projected from a reference pathway through KEGG orthologs, so not all of it need apply to this organism.
Class: Metabolism > Metabolism of other amino acids

[Hydroxyproline degradation, trans-4-hydroxy-L-proline => 2-oxoglutarate (module M00948, complete in this genome)]
(1) Hydroxyproline <=> cis-4-Hydroxy-D-proline (R03296, EC 5.1.1.8). Catalysed by 4-hydroxyproline epimerase: LAB08_R19210, LAB08_R22610.
(2) cis-4-Hydroxy-D-proline => 1-Pyrroline-4-hydroxy-2-carboxylate. cis-4-Hydroxy-D-proline + Acceptor <=> 1-Pyrroline-4-hydroxy-2-carboxylate + Reduced acceptor (R11428, EC 1.5.99.-). Catalysed by D-hydroxyproline dehydrogenase: LAB08_R19180.
(3) 1-Pyrroline-4-hydroxy-2-carboxylate => 2,5-Dioxopentanoate. 1-Pyrroline-4-hydroxy-2-carboxylate + H2O <=> 2,5-Dioxopentanoate + Ammonia (R02280, EC 3.5.4.22). Catalysed by 1-pyrroline-4-hydroxy-2-carboxylate deaminase: LAB08_R19200.
(4) 2,5-Dioxopentanoate => 2-Oxoglutarate. 2,5-Dioxopentanoate + NADP+ + H2O <=> 2-Oxoglutarate + NADPH + H+ (R00264, EC 1.2.1.26). Catalysed by 2,5-dioxopentanoate dehydrogenase: LAB08_R19190, LAB08_R34510, LAB08_R34630.

[D-Arginine racemization, D-arginine => L-arginine (module M00947, complete in this genome)]
(1) D-Arginine => 5-Guanidino-2-oxopentanoate. D-Arginine + Acceptor + H2O <=> 5-Guanidino-2-oxopentanoate + Ammonia + Reduced acceptor (R11018, EC 1.4.99.6). Catalysed by D-arginine dehydrogenase: LAB08_R50320.
(2) 5-Guanidino-2-oxopentanoate => L-Arginine. 5-Guanidino-2-oxopentanoate + NADH + H+ + Ammonia <=> L-Arginine + NAD+ + H2O (R11031, EC 1.4.1.25). Catalysed by L-arginine dehydrogenase: LAB08_R50310. Alternatively: 5-Guanidino-2-oxopentanoate + NADPH + H+ + Ammonia <=> L-Arginine + NADP+ + H2O (R11032, EC 1.4.1.25). Catalysed by L-arginine dehydrogenase: LAB08_R50310.

[Further reactions]
- L-Alanine <=> D-Alanine (R00401, EC 5.1.1.1). Catalysed by alanine racemase: alr (LAB08_R58900).
- D-Alanine => D-Alanyl-D-alanine. ATP + 2 D-Alanine <=> ADP + Orthophosphate + D-Alanyl-D-alanine (R01150, EC 6.3.2.4). Catalysed by D-alanine-D-alanine ligase: LAB08_R50720, ddlA (LAB08_R51650).
- D-Glutamine => D-Glutamate. D-Glutamine + H2O <=> D-Glutamate + Ammonia (R01579, EC 3.5.1.38). Catalysed by glutamin-(asparagin-)ase: LAB08_R18240.
- D-Glutamate => UDP-N-acetylmuramoyl-L-alanyl-D-glutamate. ATP + UDP-N-acetylmuramoyl-L-alanine + D-Glutamate <=> ADP + Orthophosphate + UDP-N-acetylmuramoyl-L-alanyl-D-glutamate (R02783, EC 6.3.2.9). Catalysed by UDP-N-acetylmuramoylalanine--D-glutamate ligase: LAB08_R50760.
- L-Glutamate <=> D-Glutamate (R00260, EC 5.1.1.3). Catalysed by glutamate racemase: LAB08_R51390.
- D-Phenylalanine => Phenylpyruvate. D-Phenylalanine + H2O + Quinone <=> Phenylpyruvate + Ammonia + Hydroquinone (R01374, EC 1.4.5.1). Catalysed by D-amino-acid dehydrogenase: LAB08_R56800, dadA (LAB08_R58910).
- D-Cysteine => Pyruvate. D-Cysteine + H2O <=> Hydrogen sulfide + Ammonia + Pyruvate (R01874, EC 4.4.1.15). Catalysed by D-cysteine desulfhydrase: LAB08_R02170.
- L-Proline <=> D-Proline (R01255, EC 5.1.1.4). Catalysed by proline racemase: LAB08_R21880.
- LL-2,6-Diaminoheptanedioate <=> meso-2,6-Diaminoheptanedioate (R02735, EC 5.1.1.7). Catalysed by diaminopimelate epimerase: LAB08_R41580, dapF (LAB08_R58690).
- meso-2,6-Diaminoheptanedioate => L-Lysine. meso-2,6-Diaminoheptanedioate <=> L-Lysine + CO2 (R00451, EC 4.1.1.20). Catalysed by diaminopimelate decarboxylase: lysA (LAB08_R58680).

[Compounds on the reference map, across all species]
Pyruvate; L-Glutamate; 2-Oxoglutarate; Oxaloacetate; Glycine; L-Alanine; L-Lysine; L-Aspartate; L-Arginine; L-Glutamine; L-Serine; L-Methionine; L-Ornithine; L-Phenylalanine; Acetaldehyde; L-Cysteine; D-Alanine; Putrescine; L-Histidine; L-Proline; Phenylpyruvate; L-Threonine; D-Glutamate; D-Aspartate; 5-Aminopentanoate; 2,5-Dioxopentanoate; D-Ornithine; N-Acetyl-L-glutamate; LL-2,6-Diaminoheptanedioate; meso-2,6-Diaminoheptanedioate; UDP-N-acetylmuramoyl-L-alanyl-D-glutamate; D-Lysine; D-Serine; D-Proline; D-Arginine; D-Cysteine; D-Glutamine; D-Threonine; D-Methionine; D-Alanyl-D-alanine; 5-Amino-2-oxopentanoic acid; Hydroxyproline; 4-Methylthio-2-oxobutanoic acid; Bacitracin; Cadaverine; D-Lombricine; 5-Oxo-D-proline; D-Phenylalanine; N-Phospho-D-lombricine; 6-Amino-2-oxohexanoate; 2-Amino-4-oxopentanoic acid; cis-4-Hydroxy-D-proline; 1-Pyrroline-2-carboxylate; 5-Guanidino-2-oxopentanoate; 5-D-Glutamyl-D-glutamyl-peptide; (2R,4S)-2,4-Diaminopentanoate; O-D-Alanyl-poly(ribitol phosphate); 1-Pyrroline-4-hydroxy-2-carboxylate; D-Alanyl-alanyl-poly(glycerolphosphate); (2R,5S)-2,5-Diaminohexanoate; N-Acetyl-D-phenylalanine; 2-Amino-5-oxohexanoate; Linatine; 2-Oxo-4-hydroxy-5-aminovalerate; Pyrrole-2-carboxylate; D-Histidine; Staphylopine; (2S)-2-Amino-4-{[(1R)-1-carboxy-2-(1H-imidazol-4-yl)ethyl]amino}butanoate; N-Acetyl-D-glutamate

[Modules complete in this genome]
- D-Arginine racemization, D-arginine => L-arginine (M00947)
- Hydroxyproline degradation, trans-4-hydroxy-L-proline => 2-oxoglutarate (M00948)

[Related pathways]
- Glycolysis / Gluconeogenesis; Citrate cycle (TCA cycle); Alanine, aspartate and glutamate metabolism; Glycine, serine and threonine metabolism; Cysteine and methionine metabolism; Lysine biosynthesis; Lysine degradation; Arginine and proline metabolism; Histidine metabolism; Phenylalanine metabolism; Peptidoglycan biosynthesis; Pyruvate metabolism
